EMBL GEMs Clostridium cellulolyticum H10 H10 ATCC 35319, a genome-scale metabolic model of Clostridium cellulolyticum H10 H10 ATCC 35319: subsystems with one or two reactions
The model file names no subsystems; reactions are grouped by the subsystem or pathway that their identifiers have in BiGG, VMH, KEGG or MetaCyc, so a group may be only a fragment of its pathway.

1. 4-Aminobutyraldehyde:NAD+ oxidoreductase, EC 1.2.1.3
   4-Aminobutanal + H2O + NADP+ → 4-Aminobutanoate + 2 H+ + NADPH  (cytosol)
Subsystem: Urea cycle and metabolism of amino groups

1. 5 carboxymethyl 2 hydroxymuconate delta isomerase, EC 5.3.3.10
   5-Carboxymethyl-2-hydroxymuconate → 5-Carboxy-2-oxohept-3-enedioate  (cytosol)
2. 2-hydroxyhepta-2,4-diene-1,7-dioate isomerase
   2-Hydroxyhepta-2-4-dienedioate ⇌ 2-Oxohept-3-ene-1,7-dioate  (cytosol)
   Genes: WP_015924527.1
Subsystem: Tyrosine metabolism

1. Acetyl-CoA synthase (propionate), EC 6.2.1.17
   ATP + CoA + Propionate (n-C3:0) → AMP + Propanoyl-CoA + Diphosphate  (cytosol)
   Genes: WP_012634938.1
2. Propionyl-CoA carboxylase, EC 6.4.1.3
   ATP + Bicarbonate + Propanoyl-CoA → ADP + H+ + (S)-Methylmalonyl-CoA + Phosphate  (cytosol)
   Genes: WP_015925203.1 and WP_015925204.1
Subsystem: Propanoate metabolism

1. 4 amino 5 hydroxymethyl 2 methylpyrimidine synthetase
   5-amino-1-(5-phospho-D-ribosyl)imidazole + 2 H+ → 4-Amino-5-hydroxymethyl-2-methylpyrimidine + Glycolaldehyde + Phosphate  (cytosol)
   Genes: WP_015925443.1
2. Thiaminase, EC 3.5.99.2
   H2O + Thiamin → 4-Amino-5-hydroxymethyl-2-methylpyrimidine + 4-Methyl-5-(2-hydroxyethyl)-thiazole + H+  (cytosol)
Subsystem: Thiamine metabolism

1. Alcohol dehydrogenase  glycerol  NADP, EC 1.1.1.72
   D-Glyceraldehyde + H+ + NADPH → Glycerol + NADP+  (cytosol)
   Genes: WP_015925920.1 or WP_015926568.1
2. Dihydroxyacetone kinase, EC 2.7.1.29
   ATP + Dihydroxyacetone → ADP + Dihydroxyacetone phosphate + H+  (cytosol)
   Genes: WP_015924552.1
Subsystem: Glycerolipid metabolism

1. Aldehyde dehydrogenase (indole-3-acetaldehyde, NAD), EC 1.2.1.3
   H2O + NAD+ + Indole 3 acetaldehyde → 2 H+ + NADH + Indole 3 acetate  (cytosol)
2. Tryptophan transaminase, EC 2.6.1.27
   2-Oxoglutarate + L-Tryptophan ⇌ L-Glutamate + Indolepyruvate  (cytosol)
   Genes: WP_015925233.1 or WP_015925417.1 or WP_015925643.1
Subsystem: Tryptophan metabolism

1. Allantoin transport in via proton symport
   Allantoin [extracellular space] + H+ [extracellular space] ⇌ Allantoin [cytosol] + H+ [cytosol]
Subsystem: Purine metabolism

1. S-adenosylmethione:2-demthylmenaquinone methyltransferase (menaquinone 8)
   2-Demethylmenaquinone 8 + S-Adenosyl-L-methionine + H+ → S-Adenosyl-L-homocysteine + Menaquinol 8  (cytosol)
Subsystem: Ubiquinone Biosynthesis

1. Anthranilate synthase 2, EC 4.1.3.27
   Chorismate + Ammonium → Anthranilate + H+ + H2O + Pyruvate  (cytosol)
   Genes: WP_015926561.1 and WP_015926562.1
Subsystem: Phenylalanine, tyrosine and tryptophan biosynthesis

1. L-arginine transport via ABC system, EC 3.6.3.21
   ATP [cytosol] + H2O [cytosol] + L-Arginine [extracellular space] → ADP [cytosol] + L-Arginine [cytosol] + H+ [cytosol] + Phosphate [cytosol]
   Genes: WP_015924417.1 and WP_015924418.1 and WP_015926002.1
2. Raffinose transport via ABC system (import)
   ATP [cytosol] + H2O [cytosol] + Raffinose [extracellular space] → ADP [cytosol] + H+ [cytosol] + Phosphate [cytosol] + Raffinose [cytosol]
   Genes: WP_012634598.1 and WP_012634605.1 and WP_041707075.1
Subsystem: ATP-driven transport

1. Beta-glucosidase, EC 3.2.1.74
   H2O + Cellobiose → 2 D-Glucose  (cytosol)
   Genes: WP_012634655.1 or WP_015925872.1
2. Maltose phosphorylase, EC 2.4.1.8
   Maltose + Phosphate → D-Glucose + Beta D Glucose 1 phosphate  (cytosol)
   Genes: WP_015926590.1
Subsystem: Starch and sucrose metabolism

1. R R  butanediol dehydrogenase, EC 1.1.1.4
   NAD+ + R R 2 3 Butanediol ⇌ H+ + NADH + R Acetoin  (cytosol)
   Genes: WP_015924472.1
2. HCO3 equilibration reaction, EC 4.2.1.1
   CO2 + H2O ⇌ H+ + Bicarbonate  (cytosol)
   Genes: none (spontaneous)
Subsystem: Butanoate metabolism

1. Cellobiose phosphorylase, EC 2.4.1.20
   Phosphate + Cellobiose ⇌ D-Glucose 1-phosphate + D-Glucose  (cytosol)
   Genes: WP_015925554.1
2. Endoglucanase (beta-1,4 glc) (extracellular)
   124 H2O + Celluose (n=500 repeating units, beta-1,4 glc) → 125 Cellulose (n=4 repeating units)  (extracellular space)
   Genes: WP_015924716.1
Subsystem: Cellulose Metabolism

1. Carbon monoxide dehydrogenase / acetyl-CoA synthase 2
   H2O + Carbon monoxide + Ferredoxin (oxidized form 4:2) → CO2 + 2 H+ + Ferredoxin (reduced form 4:2)  (cytosol)
   Genes: WP_012634882.1
Subsystem: Wood Ljungadhl Pathway

1. Cyanophycinase
   2 H2O + Cyanophycin (multi-Larginyl-poli [L--aspartic acid]) polimer (n+2) → L-Arginine + L-Aspartate + Cyanophycin (multi-Larginyl-poli [L--aspartic acid]) polimer (n)  (cytosol)
   Genes: WP_012634585.1
2. Cyanophycin sinthetase
   L-Arginine + L-Aspartate + 2 ATP + Cyanophycin (multi-Larginyl-poli [L--aspartic acid]) polimer (n) → 2 ADP + 2 H+ + 2 Phosphate + Cyanophycin (multi-Larginyl-poli [L--aspartic acid]) polimer (n+2)  (cytosol)
   Genes: WP_012634586.1
Subsystem: cyanophycin metabolism

1. GTP cyclohydrolase II
   GTP + 3 H2O → Formate + 2 H+ + Diphosphate + 2 5 Diamino 6 hydroxy 4 5 phosphoribosylamino pyrimidine  (cytosol)
   Genes: WP_015925455.1
2. Diaminohydroxyphosphoribosylaminopyrimidine deaminase
   H+ + H2O + 2 5 Diamino 6 hydroxy 4 5 phosphoribosylamino pyrimidine → 5-Amino-6-(5'-phosphoribosylamino)uracil + Ammonium  (cytosol)
   Genes: WP_015925457.1
Subsystem: Riboflavin metabolism

1. Dihydrouracil dehydrogenase (NADP), EC 1.3.1.2
   5,6-dihydrouracil + NADP+ ⇌ H+ + NADPH + Uracil  (cytosol)
   Genes: WP_015926303.1
Subsystem: Pyrimidine catabolism

1. 4-aminobutyrate/glutamate antiport
   4-Aminobutanoate [cytosol] + L-Glutamate [extracellular space] ⇌ L-Glutamate [cytosol] + 4-Aminobutanoate [extracellular space]
Subsystem: Putative Transporters

1. Glycerate kinase, EC 2.7.1.31
   ATP + (R)-Glycerate → 3-Phospho-D-glycerate + ADP + H+  (cytosol)
   Genes: WP_015926026.1
Subsystem: Glyoxylate Metabolism

1. Hydroxyacylglutathione hydrolase, EC 3.1.2.6
   H2O + (R)-S-Lactoylglutathione → Reduced glutathione + H+ + D-Lactate  (cytosol)
   Genes: WP_015924384.1 or WP_015925401.1
2. Methylglyoxal synthase, EC 4.2.3.3
   Dihydroxyacetone phosphate → Methylglyoxal + Phosphate  (cytosol)
   Genes: WP_015924891.1 or WP_015925971.1 or WP_015926816.1 (can also be spontaneous)
Subsystem: Methylglyoxal Metabolism

1. Glyoxalase I; Ni-dependent, EC 4.4.1.5
   (R)-S-Lactoylglutathione ⇌ Reduced glutathione + Methylglyoxal  (cytosol)
Subsystem: Calvin cycle/Pentose phosphate pathway

1. Glutathione hydralase (periplasmic), EC 3.4.19, 3.4.19.13
   Reduced glutathione + H2O → Cys-Gly + L-Glutamate  (cytosol)
Subsystem: Glutathione metabolism

1. Hydroxylamine reductase, EC 1.7.99.1
   2 H+ + NADH + Hydroxylamine → H2O + NAD+ + Ammonium  (cytosol)
   Genes: WP_015924294.1 or WP_015924923.1
Subsystem: Nitrite metabolism

1. Inositol 2-dehydrogenase, EC 1.1.1.18
   Myo-Inositol + NAD+ → H+ + NADH + 2-Inosose  (cytosol)
   Genes: WP_015924639.1
Subsystem: Central Metabolism

1. B-ketoacyl synthetase (palmitate, n-C16:0), EC 2.3.1.85
   Acetyl-CoA + 20 H+ + 7 Malonyl-CoA + 14 NADPH → 7 CO2 + 8 CoA + 6 H2O + Hexadecanoate (n-C16:0) + 14 NADP+  (cytosol)
   Genes: WP_015924231.1 and WP_015924235.1
Subsystem: Fatty acid elongation

1. Laminaribiase
   H2O + Laminaribiose → 2 D-Glucose  (cytosol)
   Genes: WP_012634655.1 or WP_015925872.1
Subsystem: Laminarine Metabolism

1. Myo Inositol 1 phosphate synthase, EC 5.5.1.4
   D-Glucose 6-phosphate → 1D-myo-Inositol 1-phosphate  (cytosol)
Subsystem: Inositol phosphate metabolism

1. Mannitol dehydrogenase (fructose), EC 1.1.1.67
   NAD+ + D-Mannitol → D-Fructose + H+ + NADH  (cytosol)
   Genes: WP_015924473.1
2. Mannitol dehydrogenase, EC 1.1.1.255
   NAD+ + D-Mannitol ⇌ H+ + D-Mannose + NADH  (cytosol)
   Genes: WP_015924473.1
Subsystem: Mannitol Metabolism

1. Metanesulfonate reductase  NADPH2, EC 1.8.2.2
   3 H2O + 3 NADP+ + Methanethiol ⇌ 4 H+ + Methanesulfonate + 3 NADPH  (cytosol)
2. Thiosulfate Reductase, EC 2.8.1.3
   2 Reduced glutathione + Thiosulfate ⇌ Oxidized glutathione + Hydrogen sulfide + Sulfite  (cytosol)
Subsystem: Sulfur metabolism

1. NADH dehydrogenase  Menaquinone 7  no proton
   H+ + NADH + Menaquinone 7 → NAD+ + Menaquinol 7  (cytosol)
   Genes: WP_015924626.1
2. Nitrate reductase
   2 H+ [cytosol] + Nitrate [cytosol] + Menaquinol 7 [cytosol] → H2O [cytosol] + Nitrite [cytosol] + 2 H+ [extracellular space] + Menaquinone 7 [cytosol]
Subsystem: Membrane bioenergetics

1. NAPRTase, EC 2.4.2.11
   H+ + Nicotinate + 5-Phospho-alpha-D-ribose 1-diphosphate → Nicotinate D-ribonucleotide + Diphosphate  (cytosol)
   Genes: WP_015926340.1
Subsystem: Nicotinate and nicotinamide metabolism

1. Nucleoside-triphosphatase (ATP), EC 3.6.4.9
   ATP + H2O → ADP + H+ + Phosphate  (cytosol)
   Genes: WP_012634539.1 or WP_015925029.1 or WP_015925263.1
2. ATP maintenance requirement, EC 3.6.1.15, 3.6.1.3, 3.6.1.5
   ATP + H2O → ADP + H+ + Phosphate  (cytosol)
   Genes: none (spontaneous)
Subsystem: Biomass and maintenance functions

1. Nitrite Reductase (hydroxylamine forming)
   5 H+ + Nitrite + 2 Ferredoxin (reduced form 4:2) → H2O + 2 Ferredoxin (oxidized form 4:2) + Hydroxylamine  (cytosol)
Subsystem: Nitrate Reduction Pathway

1. Pyruvate carboxylase, EC 6.4.1.1
   ATP + Bicarbonate + Pyruvate → ADP + H+ + Oxaloacetate + Phosphate  (cytosol)
   Genes: WP_012634630.1 or WP_015924455.1 or WP_015925203.1 or (WP_015924457.1 and WP_015925202.1)
2. Pyruvate dehydrogenase (dihydrolipoamide dehydrogenase) reversible, EC 1.8.1.4
   NAD+ + Dihydrolipoamide → H+ + NADH + Lipoamide  (cytosol)
   Genes: WP_015924462.1 or WP_015924470.1
Subsystem: TCA cycle

1. Pyruvate dehydrogenase (lipoamide), EC 1.2.4.1
   H+ + Pyruvate + Lipoamide → CO2 + S-Acetyldihydrolipoamide  (cytosol)
   Genes: WP_015924470.1 or WP_015926789.1
2. Pyruvate dehydrogenase (dihydrolipoamide) reversible, EC 2.3.1.12
   CoA + S-Acetyldihydrolipoamide ⇌ Acetyl-CoA + Dihydrolipoamide  (cytosol)
Subsystem: Gluconeogenesis

1. Phosphoribosylaminoimidazole synthetase, EC 6.3.3.1
   ATP + 2-(Formamido)-N1-(5-phospho-D-ribosyl)acetamidine → ADP + 5-amino-1-(5-phospho-D-ribosyl)imidazole + H+ + Phosphate  (cytosol)
   Genes: WP_015925620.1
Subsystem: Nucleotides and nucleic acids

1. Raffinose hydrolyzing enzyme, EC 3.2.1.26
   H2O + Raffinose → D-Fructose + Melibiose  (cytosol)
   Genes: WP_015924194.1
Subsystem: Raffinose Metabolism

1. D sorbitol transport in via proton symport
   H+ [extracellular space] + D-Sorbitol [extracellular space] → H+ [cytosol] + D-Sorbitol [cytosol]
   Genes: WP_015925141.1
Subsystem: Secondary transporters

1. SHCHCS
   Isochorismate + Succinic semialdehyde → 2-Succinyl-6-hydroxy-2,4-cyclohexadiene-1-carboxylate + Pyruvate  (cytosol)
Subsystem: Cofactor Metabolism

1. Serine-pyruvate aminotransferase, EC 2.6.1.51
   Pyruvate + L-Serine ⇌ L-Alanine + Hydroxypyruvate  (cytosol)
   Genes: WP_015924698.1
Subsystem: Alanine, aspartate and glutamate metabolism

1. Serine-glyoxilate aminotransferase, EC 2.6.1.45
   Glyoxylate + L-Serine ⇌ Glycine + Hydroxypyruvate  (cytosol)
   Genes: WP_015924698.1
Subsystem: Glyoxylate and dicarboxylate metabolism

1. Succinyl-coA reductase (NADPH), EC 1.2.1.76
   H+ + NADPH + Succinyl-CoA ⇌ CoA + NADP+ + Succinic semialdehyde  (cytosol)
Subsystem: Oxidoreduction of electron transfer metabolites

1. Succinate:fumarate antiporter
   Succinate [cytosol] + Fumarate [extracellular space] ⇌ Fumarate [cytosol] + Succinate [extracellular space]
Subsystem: FUM transport

1. L-allo-Threonine Aldolase, EC 4.1.2.5
   L-Allo-threonine → Acetaldehyde + Glycine  (cytosol)
   Genes: WP_015925146.1
2. Threonine aldolase, EC 4.1.2.5
   L-Threonine → Acetaldehyde + Glycine  (cytosol)
   Genes: WP_015924185.1 or WP_015925146.1
Subsystem: Glycine, serine, alanine, and threonine metabolism

1. UDP-N-acetyl-D-glucosamine 2-epimerase (Hydrolysis), EC 5.1.3.7
   H2O + UDP-N-acetyl-D-glucosamine → N-Acetyl-D-mannosamine + H+ + UDP  (cytosol)
   Genes: WP_012634714.1
Subsystem: Aminosugar metabolism